Glutamate metabolism in Flavobacterium granuli DSM 19729
Subsystem of EMBL GEMs Flavobacterium granuli DSM 19729, a genome-scale metabolic model of Flavobacterium granuli DSM 19729. It holds 6 reactions and 8 genes.
The model file names no subsystems; reactions are grouped by the subsystem or pathway that their identifiers have in BiGG, VMH, KEGG or MetaCyc, so a group may be only a fragment of its pathway.

1. Glutaminase, EC 6.3.5.5
   L-Glutamine + H2O => L-Glutamate + Ammonium  (periplasm)
   Genes: WP_072939901.1

2. Glutamine synthetase, EC 6.3.1.2
   ATP + L-Glutamate + Ammonium => ADP + L-Glutamine + H+ + Phosphate  (cytosol)
   Genes: WP_072938459.1

3. Glutaminase, EC 6.3.5.5
   L-Glutamine + H2O => L-Glutamate + Ammonium  (cytosol)
   Genes: WP_072937901.1

4. Glutamate dehydrogenase  NAD, EC 1.4.1.4
   L-Glutamate + H2O + NAD+ => 2-Oxoglutarate + H+ + NADH + Ammonium  (cytosol)
   Genes: WP_072940754.1 or WP_072941311.1

5. Glutamate dehydrogenase (NADP), EC 1.4.1.4
   L-Glutamate + H2O + NADP+ <=> 2-Oxoglutarate + H+ + NADPH + Ammonium  (cytosol)
   Genes: WP_072940754.1 or WP_072941311.1 or WP_072945466.1

6. Glutamate synthase (NADPH), EC 1.4.1.13
   2-Oxoglutarate + L-Glutamine + H+ + NADPH => 2 L-Glutamate + NADP+  (cytosol)
   Genes: WP_072941088.1 and WP_072941106.1